Thiamine diphosphate biosynthesis in Nonomuraea muscovyensis

Class: Cofactor biosynthesis. Proteins placed by automatic annotation (unreviewed entries).

Sub-pathway: 4-amino-2-methyl-5-diphosphomethylpyrimidine from 5-amino-1-(5-phospho-D-ribosyl)imidazole
Step 2 of 3: hydroxymethylpyrimidine kinase (EC 2.7.1.49); phosphooxymethylpyrimidine kinase (EC 2.7.4.7). Genes: FHU36_008107 (A0A7X0CDV2)
  4-amino-5-hydroxymethyl-2-methylpyrimidine + ATP = 4-amino-2-methyl-5-(phosphooxymethyl)pyrimidine + ADP + H(+) [RHEA:23096]
  4-amino-2-methyl-5-(phosphooxymethyl)pyrimidine + ATP = 4-amino-2-methyl-5-(diphosphooxymethyl)pyrimidine + ADP [RHEA:19893]

Sub-pathway: thiamine phosphate from 4-amino-2-methyl-5-diphosphomethylpyrimidine and 4-methyl-5-(2-phosphoethyl)-thiazole
Step 1 of 1: thiamine phosphate synthase (EC 2.5.1.3). Genes: thiE (FHU36_000583, A0A7X0EW95)
  2-[(2R,5Z)-2-carboxy-4-methylthiazol-5(2H)-ylidene]ethyl phosphate + 4-amino-2-methyl-5-(diphosphooxymethyl)pyrimidine + 2 H(+) = thiamine phosphate + CO2 + diphosphate [RHEA:47844]
  4-methyl-5-(2-phosphooxyethyl)-thiazole + 4-amino-2-methyl-5-(diphosphooxymethyl)pyrimidine + H(+) = thiamine phosphate + diphosphate [RHEA:22328]
  2-(2-carboxy-4-methylthiazol-5-yl)ethyl phosphate + 4-amino-2-methyl-5-(diphosphooxymethyl)pyrimidine + 2 H(+) = thiamine phosphate + CO2 + diphosphate [RHEA:47848]

Sub-pathway: thiamine diphosphate from thiamine phosphate
Step 1 of 1: thiamine-phosphate kinase (EC 2.7.4.16). Genes: thiL (FHU36_008109, A0A7X0CCC3)
  thiamine phosphate + ATP = thiamine diphosphate + ADP [RHEA:15913]

Not placed at a step:
Member: tRNA uracil 4-sulfurtransferase (EC 2.8.1.4). Genes: thiI (FHU36_000605, A0A7X0BZ10)
  [ThiI sulfur-carrier protein]-S-sulfanyl-L-cysteine + a uridine in tRNA + 2 reduced [2Fe-2S]-[ferredoxin] + ATP + H(+) = [ThiI sulfur-carrier protein]-L-cysteine + a 4-thiouridine in tRNA + 2 oxidized [2Fe-2S]-[ferredoxin] + AMP + diphosphate [RHEA:24176]
  [ThiS sulfur-carrier protein]-C-terminal Gly-Gly-AMP + S-sulfanyl-L-cysteinyl-[cysteine desulfurase] + AH2 = [ThiS sulfur-carrier protein]-C-terminal-Gly-aminoethanethioate + L-cysteinyl-[cysteine desulfurase] + A + AMP + 2 H(+) [RHEA:43340]
Member: phosphomethylpyrimidine synthase (EC 4.1.99.17). Genes: thiC (FHU36_002962, A0A7X0C122)
  5-amino-1-(5-phospho-beta-D-ribosyl)imidazole + S-adenosyl-L-methionine = 4-amino-2-methyl-5-(phosphooxymethyl)pyrimidine + CO + 5'-deoxyadenosine + formate + L-methionine + 3 H(+) [RHEA:24840]
Member: thiazole synthase (EC 2.8.1.10). Genes: thiG (FHU36_000588, A0A7X0BW94)
  [ThiS sulfur-carrier protein]-C-terminal-Gly-aminoethanethioate + 2-iminoacetate + 1-deoxy-D-xylulose 5-phosphate = [ThiS sulfur-carrier protein]-C-terminal Gly-Gly + 2-[(2R,5Z)-2-carboxy-4-methylthiazol-5(2H)-ylidene]ethyl phosphate + 2 H2O + H(+) [RHEA:26297]
Member: aminopyrimidine aminohydrolase (EC 3.5.99.2). Genes: FHU36_005947 (A0A7X0C6Y1)
  4-amino-5-aminomethyl-2-methylpyrimidine + H2O = 4-amino-5-hydroxymethyl-2-methylpyrimidine + NH4(+) [RHEA:31799]
  thiamine + H2O = 5-(2-hydroxyethyl)-4-methylthiazole + 4-amino-5-hydroxymethyl-2-methylpyrimidine + H(+) [RHEA:17509]
